Pyrimidine salvage in Candidatus Aminicenantes bacterium

Genome GCA_020344415.1 (Other_Bacteria); 3 of 11 orthologous groups present.

- PyrR, Uracil phosphoribosyltransferase (COG2065; EC 2.4.2.9): JSV96_11760 (UCC38500.1, 184 aa)
  UMP + diphosphate = 5-phospho-alpha-D-ribose 1-diphosphate + uracil
- DeoA, Thymidine phosphorylase (COG0213; EC 2.4.2.4): JSV96_06980 (UCC41161.1, 405 aa)
  thymidine + phosphate = 2-deoxy-alpha-D-ribose 1-phosphate + thymine
- NrdA, Ribonucleotide reductase alpha subunit (COG0209; EC 1.17.4.1): JSV96_09395 (UCC41603.1, 695 aa)
  a 2'-deoxyribonucleoside 5'-diphosphate + [thioredoxin]-disulfide + H2O = a ribonucleoside 5'-diphosphate + [thioredoxin]-dithiol
Not found in this genome: Cdd (COG0295), SsnA (COG0402), Upp (COG0035), Udk (COG0572), NrdB (COG0208), Tdk (COG1435), Udp (COG2820), URH1 (COG1957)
